Organism: Rattus norvegicus (translated from human by orthology)
Modification: phosphorylation
Evidence: text mining, prediction, high-throughput screens or automatic expansion of pathway diagrams; not curated as such by hand; the effect may be indirect

Proteins and sites reported downstream:
Stat1: Tyr701 [Sparser; PMID 22306001]; Ser727 [RLIMS-P; PMID 22435755]

Upstream protein: LOC120103164